alpha-Linolenic acid metabolism - Manduca sexta (tobacco hornworm)
KEGG pathway msex00592
Organism: Manduca sexta (tobacco hornworm) (Eukaryotes > Animals > Insects > Lepidoptera)
Derived from the reference map by orthology, which does not show that the pathway is active here.
Class: Metabolism > Lipid metabolism

[Reactions]
- OPC8-CoA => trans-2-Enoyl-OPC8-CoA. OPC8-CoA + FAD <=> trans-2-Enoyl-OPC8-CoA + FADH2 (R07888, EC 1.3.3.6). Catalysed by acyl-CoA oxidase: 115453789, 115450133, 115453027, Acox3 (115445508), 115450123, 115454538, 115450124.
- OPC6-CoA => trans-2-Enoyl-OPC6-CoA. OPC6-CoA + FAD <=> trans-2-Enoyl-OPC6-CoA + FADH2 (R07892, EC 1.3.3.6). Catalysed by acyl-CoA oxidase: 115453789, 115450133, 115453027, Acox3, 115450123, 115454538, 115450124.
- OPC4-CoA => trans-2-Enoyl-OPC4-CoA. OPC4-CoA + FAD <=> trans-2-Enoyl-OPC4-CoA + FADH2 (R07896, EC 1.3.3.6). Catalysed by acyl-CoA oxidase: 115453789, 115450133, 115453027, Acox3, 115450123, 115454538, 115450124.
- Phosphatidylcholine => (9Z,12Z,15Z)-Octadecatrienoic acid. Phosphatidylcholine + H2O <=> 1-Acyl-sn-glycero-3-phosphocholine + (9Z,12Z,15Z)-Octadecatrienoic acid (R07859, EC 3.1.1.4). Catalysed by secretory phospholipase A2: 115452722, 119192173, GXIVsPLA2 (115455851), 115456044, 115447473; phospholipase B1, membrane-associated: 115448137; calcium-independent phospholipase A2: iPLA2-VIA (115441201).
